Fatty Acid Degradation in Hyphomonas beringensis 25B14 1
Subsystem of EMBL GEMs Hyphomonas beringensis 25B14 1, a genome-scale metabolic model of Hyphomonas beringensis 25B14 1. It holds 3 reactions and 5 genes.
The model file names no subsystems; reactions are grouped by the subsystem or pathway that their identifiers have in BiGG, VMH, KEGG or MetaCyc, so a group may be only a fragment of its pathway.

reaction | equation | compartment | EC | gene rule | PMID
ACOAD1: Acyl-CoA dehydrogenase (butanoyl-CoA) | Crotonoyl-CoA + H+ + NADH => Butanoyl-CoA + NAD+ | cytosol | 1.3.99.2 | WP_034797641.1 or WP_034798918.1 | -
ACOAD2: Acyl-CoA dehydrogenase (hexanoyl-CoA) | H+ + Trans-Hex-2-enoyl-CoA + NADH => Hexanoyl-CoA (n-C6:0CoA) + NAD+ | cytosol | 1.3.1.44 | WP_034797641.1 or WP_034798918.1 | -
FACOAL140: Fatty acid  CoA ligase  tetradecanoate | ATP + CoA + Tetradecanoate (n-C14:0) => AMP + Diphosphate + Tetradecanoyl-CoA (n-C14:0CoA) | cytosol | - | WP_034796562.1 or WP_034798382.1 or WP_034798975.1 | -